Organism: Aquilegia oxysepala
Source: MapMan bin assignment (PLAZA 5.0)

Genes assigned to this bin (3):
- Aqoxy5G01546
- Aqoxy5G01547
- Aqoxy6G01199

MapMan bin: Cell wall organisation > lignin > monolignol conjugation and polymerization > lignin peroxidase
Identifier: 21.6.2.3
Parent bin: Cell wall organisation > lignin > monolignol conjugation and polymerization
